Glycolate biosynthesis in Pseudoprimorskyibacter insulae

Class: Organic acid metabolism. Proteins placed by automatic annotation (unreviewed entries).

Sub-pathway: glycolate from 2-phosphoglycolate
Step 1 of 1: phosphoglycolate phosphatase (EC 3.1.3.18). Genes: gph_2 (PRI8871_01294, A0A2R8ATY1)
  2-phosphoglycolate + H2O = glycolate + phosphate [RHEA:14369]
